Fatty acid biosynthesis - Thiosulfativibrio zosterae
KEGG pathway tzo00061
Organism: Thiosulfativibrio zosterae (Prokaryotes > Bacteria > other Gammaproteobacteria > Thiosulfativibrio)
Derived from the reference map by orthology, which does not show that the pathway is active here.
Class: Metabolism > Lipid metabolism

Fatty acid biosynthesis, elongation (module M00083, complete in this genome):
1) Acetyl-[acyl-carrier protein] + Malonyl-[acyl-carrier protein] => Acetoacetyl-[acp]. Acetyl-[acyl-carrier protein] + Malonyl-[acyl-carrier protein] <=> Acetoacetyl-[acp] + CO2 + Acyl-carrier protein (R04355, EC 2.3.1.179, 2.3.1.41). Catalysed by 3-oxoacyl-[acyl-carrier-protein] synthase I: fabB (THMIRHAT_02530); 3-oxoacyl-[acyl-carrier-protein] synthase II: fabF (THMIRHAT_15550).
2) Acetoacetyl-[acp] <=> (3R)-3-Hydroxybutanoyl-[acyl-carrier protein]. (3R)-3-Hydroxybutanoyl-[acyl-carrier protein] + NADP+ <=> Acetoacetyl-[acp] + NADPH + H+ (R04533, EC 1.1.1.100). Catalysed by 3-oxoacyl-[acyl-carrier protein] reductase: THMIRHAT_08360, fabG (THMIRHAT_15570).
3) (3R)-3-Hydroxybutanoyl-[acyl-carrier protein] <=> But-2-enoyl-[acyl-carrier protein]. (3R)-3-Hydroxybutanoyl-[acyl-carrier protein] <=> But-2-enoyl-[acyl-carrier protein] + H2O (R04428, EC 4.2.1.59). Catalysed by 3-hydroxyacyl-[acyl-carrier protein] dehydratase / trans-2-decenoyl-[acyl-carrier protein] isomerase: fabA (THMIRHAT_02520); 3-hydroxyacyl-[acyl-carrier-protein] dehydratase: fabZ (THMIRHAT_13920).
4) But-2-enoyl-[acyl-carrier protein] <=> Butyryl-[acp]. Butyryl-[acp] + NAD+ <=> But-2-enoyl-[acyl-carrier protein] + NADH + H+ (R04429, EC 1.3.1.9). Catalysed by enoyl-[acyl-carrier protein] reductase I: fabI (THMIRHAT_12990). Alternatively: Butyryl-[acp] + NADP+ <=> But-2-enoyl-[acyl-carrier protein] + NADPH + H+ (R04430, EC 1.3.1.10). Catalysed by enoyl-[acyl-carrier protein] reductase I: fabI.
5) Butyryl-[acp] + Malonyl-[acyl-carrier protein] => 3-Oxohexanoyl-[acp]. Butyryl-[acp] + Malonyl-[acyl-carrier protein] <=> 3-Oxohexanoyl-[acp] + CO2 + Acyl-carrier protein (R04952, EC 2.3.1.179, 2.3.1.41). Catalysed by 3-oxoacyl-[acyl-carrier-protein] synthase I: fabB; 3-oxoacyl-[acyl-carrier-protein] synthase II: fabF.
6) 3-Oxohexanoyl-[acp] <=> (3R)-3-Hydroxyhexanoyl-[acyl-carrier protein]. (3R)-3-Hydroxyhexanoyl-[acyl-carrier protein] + NADP+ <=> 3-Oxohexanoyl-[acp] + NADPH + H+ (R04953, EC 1.1.1.100). Catalysed by 3-oxoacyl-[acyl-carrier protein] reductase: THMIRHAT_08360, fabG.
7) (3R)-3-Hydroxyhexanoyl-[acyl-carrier protein] <=> trans-Hex-2-enoyl-[acp]. (3R)-3-Hydroxyhexanoyl-[acyl-carrier protein] <=> trans-Hex-2-enoyl-[acp] + H2O (R04954, EC 4.2.1.59). Catalysed by 3-hydroxyacyl-[acyl-carrier protein] dehydratase / trans-2-decenoyl-[acyl-carrier protein] isomerase: fabA; 3-hydroxyacyl-[acyl-carrier-protein] dehydratase: fabZ.
8) trans-Hex-2-enoyl-[acp] <=> Hexanoyl-[acp]. Hexanoyl-[acp] + NAD+ <=> trans-Hex-2-enoyl-[acp] + NADH + H+ (R04955, EC 1.3.1.9). Catalysed by enoyl-[acyl-carrier protein] reductase I: fabI. Alternatively: Hexanoyl-[acp] + NADP+ <=> trans-Hex-2-enoyl-[acp] + NADPH + H+ (R04956, EC 1.3.1.10). Catalysed by enoyl-[acyl-carrier protein] reductase I: fabI.
9) Hexanoyl-[acp] + Malonyl-[acyl-carrier protein] => 3-Oxooctanoyl-[acp]. Hexanoyl-[acp] + Malonyl-[acyl-carrier protein] <=> 3-Oxooctanoyl-[acp] + CO2 + Acyl-carrier protein (R04957, EC 2.3.1.179, 2.3.1.41). Catalysed by 3-oxoacyl-[acyl-carrier-protein] synthase I: fabB; 3-oxoacyl-[acyl-carrier-protein] synthase II: fabF.
10) 3-Oxooctanoyl-[acp] <=> (3R)-3-Hydroxyoctanoyl-[acyl-carrier protein]. (3R)-3-Hydroxyoctanoyl-[acyl-carrier protein] + NADP+ <=> 3-Oxooctanoyl-[acp] + NADPH + H+ (R04536, EC 1.1.1.100). Catalysed by 3-oxoacyl-[acyl-carrier protein] reductase: THMIRHAT_08360, fabG.
11) (3R)-3-Hydroxyoctanoyl-[acyl-carrier protein] <=> trans-Oct-2-enoyl-[acp]. (3R)-3-Hydroxyoctanoyl-[acyl-carrier protein] <=> trans-Oct-2-enoyl-[acp] + H2O (R04537, EC 4.2.1.59). Catalysed by 3-hydroxyacyl-[acyl-carrier protein] dehydratase / trans-2-decenoyl-[acyl-carrier protein] isomerase: fabA; 3-hydroxyacyl-[acyl-carrier-protein] dehydratase: fabZ.
12) trans-Oct-2-enoyl-[acp] <=> Octanoyl-[acp]. Octanoyl-[acp] + NAD+ <=> trans-Oct-2-enoyl-[acp] + NADH + H+ (R04958, EC 1.3.1.9). Catalysed by enoyl-[acyl-carrier protein] reductase I: fabI. Alternatively: Octanoyl-[acp] + NADP+ <=> trans-Oct-2-enoyl-[acp] + NADPH + H+ (R04959, EC 1.3.1.10). Catalysed by enoyl-[acyl-carrier protein] reductase I: fabI.
13) Octanoyl-[acp] + Malonyl-[acyl-carrier protein] => 3-Oxodecanoyl-[acp]. Octanoyl-[acp] + Malonyl-[acyl-carrier protein] <=> 3-Oxodecanoyl-[acp] + CO2 + Acyl-carrier protein (R04960, EC 2.3.1.179, 2.3.1.41). Catalysed by 3-oxoacyl-[acyl-carrier-protein] synthase I: fabB; 3-oxoacyl-[acyl-carrier-protein] synthase II: fabF.
14) 3-Oxodecanoyl-[acp] <=> (3R)-3-Hydroxydecanoyl-[acyl-carrier protein]. (3R)-3-Hydroxydecanoyl-[acyl-carrier protein] + NADP+ <=> 3-Oxodecanoyl-[acp] + NADPH (R04534, EC 1.1.1.100). Catalysed by 3-oxoacyl-[acyl-carrier protein] reductase: THMIRHAT_08360, fabG.
15) (3R)-3-Hydroxydecanoyl-[acyl-carrier protein] <=> trans-Dec-2-enoyl-[acp]. (3R)-3-Hydroxydecanoyl-[acyl-carrier protein] <=> trans-Dec-2-enoyl-[acp] + H2O (R04535, EC 4.2.1.59). Catalysed by 3-hydroxyacyl-[acyl-carrier protein] dehydratase / trans-2-decenoyl-[acyl-carrier protein] isomerase: fabA; 3-hydroxyacyl-[acyl-carrier-protein] dehydratase: fabZ.
16) trans-Dec-2-enoyl-[acp] <=> Decanoyl-[acp]. Decanoyl-[acp] + NAD+ <=> trans-Dec-2-enoyl-[acp] + NADH + H+ (R04961, EC 1.3.1.9). Catalysed by enoyl-[acyl-carrier protein] reductase I: fabI. Alternatively: Decanoyl-[acp] + NADP+ <=> trans-Dec-2-enoyl-[acp] + NADPH + H+ (R04962, EC 1.3.1.10). Catalysed by enoyl-[acyl-carrier protein] reductase I: fabI.
17) Decanoyl-[acp] + Malonyl-[acyl-carrier protein] => 3-Oxododecanoyl-[acp]. Decanoyl-[acp] + Malonyl-[acyl-carrier protein] <=> 3-Oxododecanoyl-[acp] + CO2 + Acyl-carrier protein (R04963, EC 2.3.1.179, 2.3.1.41). Catalysed by 3-oxoacyl-[acyl-carrier-protein] synthase I: fabB; 3-oxoacyl-[acyl-carrier-protein] synthase II: fabF.
18) 3-Oxododecanoyl-[acp] <=> (3R)-3-Hydroxydodecanoyl-[acyl-carrier protein]. (3R)-3-Hydroxydodecanoyl-[acyl-carrier protein] + NADP+ <=> 3-Oxododecanoyl-[acp] + NADPH + H+ (R04964, EC 1.1.1.100). Catalysed by 3-oxoacyl-[acyl-carrier protein] reductase: THMIRHAT_08360, fabG.
19) (3R)-3-Hydroxydodecanoyl-[acyl-carrier protein] <=> trans-Dodec-2-enoyl-[acp]. (3R)-3-Hydroxydodecanoyl-[acyl-carrier protein] <=> trans-Dodec-2-enoyl-[acp] + H2O (R04965, EC 4.2.1.59). Catalysed by 3-hydroxyacyl-[acyl-carrier protein] dehydratase / trans-2-decenoyl-[acyl-carrier protein] isomerase: fabA; 3-hydroxyacyl-[acyl-carrier-protein] dehydratase: fabZ.
20) trans-Dodec-2-enoyl-[acp] <=> Dodecanoyl-[acyl-carrier protein]. Dodecanoyl-[acyl-carrier protein] + NAD+ <=> trans-Dodec-2-enoyl-[acp] + NADH + H+ (R04724, EC 1.3.1.9). Catalysed by enoyl-[acyl-carrier protein] reductase I: fabI. Alternatively: Dodecanoyl-[acyl-carrier protein] + NADP+ <=> trans-Dodec-2-enoyl-[acp] + NADPH + H+ (R04725, EC 1.3.1.10). Catalysed by enoyl-[acyl-carrier protein] reductase I: fabI.
21) Dodecanoyl-[acyl-carrier protein] + Malonyl-[acyl-carrier protein] => 3-Oxotetradecanoyl-[acp]. Dodecanoyl-[acyl-carrier protein] + Malonyl-[acyl-carrier protein] <=> 3-Oxotetradecanoyl-[acp] + CO2 + Acyl-carrier protein (R04726, EC 2.3.1.179, 2.3.1.41). Catalysed by 3-oxoacyl-[acyl-carrier-protein] synthase I: fabB; 3-oxoacyl-[acyl-carrier-protein] synthase II: fabF.
22) 3-Oxotetradecanoyl-[acp] <=> (3R)-3-Hydroxytetradecanoyl-[acyl-carrier protein]. (3R)-3-Hydroxytetradecanoyl-[acyl-carrier protein] + NADP+ <=> 3-Oxotetradecanoyl-[acp] + NADPH + H+ (R04566, EC 1.1.1.100). Catalysed by 3-oxoacyl-[acyl-carrier protein] reductase: THMIRHAT_08360, fabG.
23) (3R)-3-Hydroxytetradecanoyl-[acyl-carrier protein] <=> trans-Tetradec-2-enoyl-[acp]. (3R)-3-Hydroxytetradecanoyl-[acyl-carrier protein] <=> trans-Tetradec-2-enoyl-[acp] + H2O (R04568, EC 4.2.1.59). Catalysed by 3-hydroxyacyl-[acyl-carrier protein] dehydratase / trans-2-decenoyl-[acyl-carrier protein] isomerase: fabA; 3-hydroxyacyl-[acyl-carrier-protein] dehydratase: fabZ.
24) trans-Tetradec-2-enoyl-[acp] <=> Tetradecanoyl-[acp]. Tetradecanoyl-[acp] + NAD+ <=> trans-Tetradec-2-enoyl-[acp] + NADH + H+ (R04966, EC 1.3.1.9). Catalysed by enoyl-[acyl-carrier protein] reductase I: fabI. Alternatively: Tetradecanoyl-[acp] + NADP+ <=> trans-Tetradec-2-enoyl-[acp] + NADPH + H+ (R04967, EC 1.3.1.10). Catalysed by enoyl-[acyl-carrier protein] reductase I: fabI.
25) Tetradecanoyl-[acp] + Malonyl-[acyl-carrier protein] => 3-Oxohexadecanoyl-[acp]. Tetradecanoyl-[acp] + Malonyl-[acyl-carrier protein] <=> 3-Oxohexadecanoyl-[acp] + CO2 + Acyl-carrier protein (R04968, EC 2.3.1.179, 2.3.1.41). Catalysed by 3-oxoacyl-[acyl-carrier-protein] synthase I: fabB; 3-oxoacyl-[acyl-carrier-protein] synthase II: fabF.
26) 3-Oxohexadecanoyl-[acp] <=> (3R)-3-Hydroxypalmitoyl-[acyl-carrier protein]. (3R)-3-Hydroxypalmitoyl-[acyl-carrier protein] + NADP+ <=> 3-Oxohexadecanoyl-[acp] + NADPH + H+ (R04543, EC 1.1.1.100). Catalysed by 3-oxoacyl-[acyl-carrier protein] reductase: THMIRHAT_08360, fabG.
27) (3R)-3-Hydroxypalmitoyl-[acyl-carrier protein] <=> trans-Hexadec-2-enoyl-[acp]. (3R)-3-Hydroxypalmitoyl-[acyl-carrier protein] <=> trans-Hexadec-2-enoyl-[acp] + H2O (R04544, EC 4.2.1.59). Catalysed by 3-hydroxyacyl-[acyl-carrier protein] dehydratase / trans-2-decenoyl-[acyl-carrier protein] isomerase: fabA; 3-hydroxyacyl-[acyl-carrier-protein] dehydratase: fabZ.
28) trans-Hexadec-2-enoyl-[acp] <=> Hexadecanoyl-[acp]. Hexadecanoyl-[acp] + NAD+ <=> trans-Hexadec-2-enoyl-[acp] + NADH + H+ (R04969, EC 1.3.1.9). Catalysed by enoyl-[acyl-carrier protein] reductase I: fabI. Alternatively: Hexadecanoyl-[acp] + NADP+ <=> trans-Hexadec-2-enoyl-[acp] + NADPH + H+ (R04970, EC 1.3.1.10). Catalysed by enoyl-[acyl-carrier protein] reductase I: fabI.

Fatty acid biosynthesis, initiation (module M00082, complete in this genome):
1) Acetyl-CoA <=> Malonyl-CoA. ATP + Acetyl-CoA + HCO3- <=> ADP + Orthophosphate + Malonyl-CoA (R00742, EC 6.4.1.2). Catalysed by acetyl-CoA carboxylase, biotin carboxylase subunit: accC (THMIRHAT_06120); acetyl-CoA carboxylase carboxyl transferase subunit alpha: accA (THMIRHAT_15250); acetyl-CoA carboxylase carboxyl transferase subunit beta: accD (THMIRHAT_17000); acetyl-CoA carboxylase biotin carboxyl carrier protein: accB (THMIRHAT_06130).
2) Malonyl-CoA => Malonyl-[acyl-carrier protein]. Malonyl-CoA + Acyl-carrier protein <=> CoA + Malonyl-[acyl-carrier protein] (R01626, EC 2.3.1.39). Catalysed by [acyl-carrier-protein] S-malonyltransferase: fabD (THMIRHAT_15580).
3) From the substrate of step 1: Acetyl-CoA => Acetyl-[acyl-carrier protein]. Reaction R01624. No gene is listed for this step.
4) Acetyl-[acyl-carrier protein] + Malonyl-[acyl-carrier protein] => Acetoacetyl-[acp]. Reaction R04355 (fabB, fabF), as in step 1 of module M00083.
- Alternative to steps 3-4: Acetyl-CoA + Malonyl-[acyl-carrier protein] => Acetoacetyl-[acp]. Acetyl-CoA + Malonyl-[acyl-carrier protein] <=> Acetoacetyl-[acp] + CoA + CO2 (R10707, EC 2.3.1.180). Catalysed by 3-oxoacyl-[acyl-carrier-protein] synthase III: fabH (THMIRHAT_15590).

Further reactions:
- Acyl-[acyl-carrier protein] + Malonyl-[acyl-carrier protein] => 3-Oxoacyl-[acyl-carrier protein]. Acyl-[acyl-carrier protein] + Malonyl-[acyl-carrier protein] <=> 3-Oxoacyl-[acyl-carrier protein] + CO2 + Acyl-carrier protein (R02768, EC 2.3.1.179, 2.3.1.41). Catalysed by 3-oxoacyl-[acyl-carrier-protein] synthase I: fabB; 3-oxoacyl-[acyl-carrier-protein] synthase II: fabF.
- 3-Oxoacyl-[acyl-carrier protein] <=> (3R)-3-Hydroxyacyl-[acyl-carrier protein]. (3R)-3-Hydroxyacyl-[acyl-carrier protein] + NADP+ <=> 3-Oxoacyl-[acyl-carrier protein] + NADPH + H+ (R02767, EC 1.1.1.100). Catalysed by 3-oxoacyl-[acyl-carrier protein] reductase: THMIRHAT_08360, fabG.
- (3R)-3-Hydroxyacyl-[acyl-carrier protein] <=> trans-2,3-Dehydroacyl-[acyl-carrier protein]. (3R)-3-Hydroxyacyl-[acyl-carrier protein] <=> trans-2,3-Dehydroacyl-[acyl-carrier protein] + H2O (R10208, EC 4.2.1.59). Catalysed by 3-hydroxyacyl-[acyl-carrier protein] dehydratase / trans-2-decenoyl-[acyl-carrier protein] isomerase: fabA; 3-hydroxyacyl-[acyl-carrier-protein] dehydratase: fabZ.
- trans-2,3-Dehydroacyl-[acyl-carrier protein] <=> Acyl-[acyl-carrier protein]. Acyl-[acyl-carrier protein] + NAD+ <=> trans-2,3-Dehydroacyl-[acyl-carrier protein] + NADH + H+ (R01403, EC 1.3.1.9). Catalysed by enoyl-[acyl-carrier protein] reductase I: fabI.
- trans-2,3-Dehydroacyl-[acyl-carrier protein] <=> Acyl-[acyl-carrier protein]. Acyl-[acyl-carrier protein] + NADP+ <=> trans-2,3-Dehydroacyl-[acyl-carrier protein] + NADPH + H+ (R01404, EC 1.3.1.10). Catalysed by enoyl-[acyl-carrier protein] reductase I: fabI.
- Hexadecanoyl-[acp] + Malonyl-[acyl-carrier protein] => 3-Oxostearoyl-[acp]. Hexadecanoyl-[acp] + Malonyl-[acyl-carrier protein] <=> 3-Oxostearoyl-[acp] + Acyl-carrier protein + CO2 (R07762, EC 2.3.1.179, 2.3.1.41). Catalysed by 3-oxoacyl-[acyl-carrier-protein] synthase I: fabB; 3-oxoacyl-[acyl-carrier-protein] synthase II: fabF.
- 3-Oxostearoyl-[acp] <=> (3R)-3-Hydroxyoctadecanoyl-[acyl-carrier protein]. 3-Oxostearoyl-[acp] + NADPH + H+ <=> (3R)-3-Hydroxyoctadecanoyl-[acyl-carrier protein] + NADP+ (R07763, EC 1.1.1.100). Catalysed by 3-oxoacyl-[acyl-carrier protein] reductase: THMIRHAT_08360, fabG.
- (3R)-3-Hydroxyoctadecanoyl-[acyl-carrier protein] <=> (2E)-Octadecenoyl-[acp]. (3R)-3-Hydroxyoctadecanoyl-[acyl-carrier protein] <=> (2E)-Octadecenoyl-[acp] + H2O (R07764, EC 2.3.1.-, 4.2.1.-). Catalysed by 3-hydroxyacyl-[acyl-carrier-protein] dehydratase: fabZ.
- (2E)-Octadecenoyl-[acp] <=> Octadecanoyl-[acyl-carrier protein]. (2E)-Octadecenoyl-[acp] + NADH + H+ <=> Octadecanoyl-[acyl-carrier protein] + NAD+ (R07765, EC 1.3.1.9). Catalysed by enoyl-[acyl-carrier protein] reductase I: fabI.
- trans-Dec-2-enoyl-[acp] <=> cis-Dec-3-enoyl-[acp] (R07639, EC 5.3.3.14). Catalysed by 3-hydroxyacyl-[acyl-carrier protein] dehydratase / trans-2-decenoyl-[acyl-carrier protein] isomerase: fabA.

Other genes on the map:
- acpP (THMIRHAT_15560): acyl carrier protein [K02078]

Modules complete in this genome:
- Fatty acid biosynthesis, initiation (M00082)
- Fatty acid biosynthesis, elongation (M00083)
